XMP biosynthesis via de novo pathway in Nocardia terpenica

Class: Purine metabolism. Proteins placed by automatic annotation (unreviewed entries).

Sub-pathway: XMP from IMP
Step 1 of 1: IMP dehydrogenase (EC 1.1.1.205). Genes: guaB (AWN90_16300, A0A164PQ26)
  IMP + NAD(+) + H2O = XMP + NADH + H(+) [RHEA:11708]
